Pathway: Glutathione metabolism - Anguilla rostrata (American eel)
KEGG pathway arot00480
Organism: Anguilla rostrata (American eel) (Eukaryotes > Animals > Fishes > other Teleostei)
The steps and any description are KEGG's general ones. This genome's genes are matched to them by orthology.
Class: Metabolism > Metabolism of other amino acids

[Glutathione biosynthesis, glutamate => glutathione (module M00118, complete in this genome)]
Step 1: L-Glutamate => gamma-L-Glutamyl-L-cysteine. ATP + L-Glutamate + L-Cysteine <=> ADP + Orthophosphate + gamma-L-Glutamyl-L-cysteine (R00894, EC 6.3.2.2). Catalysed by glutamate---cysteine ligase catalytic subunit: gclc (135244609); glutamate---cysteine ligase regulatory subunit: gclm (135253718).
Step 2: gamma-L-Glutamyl-L-cysteine => Glutathione. ATP + gamma-L-Glutamyl-L-cysteine + Glycine <=> ADP + Orthophosphate + Glutathione (R00497, EC 6.3.2.3). Catalysed by glutathione synthase: gss (135234213), 135242947.

[Further reactions]
  gamma-L-Glutamyl-L-cysteine => L-Cysteine + 5-Oxoproline. gamma-L-Glutamyl-L-cysteine <=> 5-Oxoproline + L-Cysteine (R02743, EC 4.3.2.9). Catalysed by gamma-glutamylcyclotransferase: ggctb (135259530), ggcta (135261430).
  5-Oxoproline => L-Glutamate. ATP + 5-Oxoproline + 2 H2O <=> ADP + Orthophosphate + L-Glutamate (R00251, EC 3.5.2.9). Catalysed by 5-oxoprolinase (ATP-hydrolysing): oplah (135254170).
  NADPH + Glutathione disulfide => NADP+ + Glutathione. 2 Glutathione + NADP+ <=> Glutathione disulfide + NADPH + H+ (R00115, EC 1.8.1.7). Catalysed by glutathione reductase (NADPH): gsr (135259647).
  Glutathione => Glutathione disulfide. Hydrogen peroxide + 2 Glutathione <=> Glutathione disulfide + 2 H2O (R00274, EC 1.11.1.9). Catalysed by glutathione peroxidase: gpx8 (135233501), 135234286, gpx9 (135245799), gpx2 (135250605), gpx7 (135253875).
  Glutathione => Cys-Gly + L-Glutamate. Glutathione + H2O <=> Cys-Gly + L-Glutamate (R00494, EC 3.4.19.13). Catalysed by gamma-glutamyltranspeptidase / glutathione hydrolase: si:ch73-337l15.2 (135233244), 135234217, 135252284.
  Cys-Gly => Glycine + L-Cysteine. Cys-Gly + H2O <=> L-Cysteine + Glycine (R00899, EC 3.4.11.1). Catalysed by leucyl aminopeptidase: zgc:152830 (135264891); cytosol aminopeptidase: lap3 (135254564).
  Glutathione + L-Amino acid => (5-L-Glutamyl)-L-amino acid + Cys-Gly. Glutathione + L-Amino acid <=> Cys-Gly + (5-L-Glutamyl)-L-amino acid (R01262, EC 2.3.2.2). Catalysed by gamma-glutamyltranspeptidase / glutathione hydrolase: si:ch73-337l15.2, 135234217, 135252284.
  (5-L-Glutamyl)-L-amino acid <=> 5-Oxoproline + L-Amino acid (R03749, EC 4.3.2.9). Catalysed by gamma-glutamylcyclotransferase: ggctb, ggcta.
  Glutathione => Glutathione disulfide. Insulin + 2 Glutathione <=> Reduced insulin + Glutathione disulfide (R02824, EC 1.8.4.2). Catalysed by protein-disulfide reductase (glutathione): txndc12 (135256403).
  Glutathione => Glutathione disulfide. Lipid hydroperoxide + 2 Glutathione <=> Lipid + Glutathione disulfide + 2 H2O (R03167, EC 1.11.1.12). Catalysed by phospholipid-hydroperoxide glutathione peroxidase: gpx4b (135251323), gpx4a (135253006).
  RX + Glutathione => R-S-Glutathione. RX + Glutathione <=> Halide + R-S-Glutathione (R03522, EC 2.5.1.18). Catalysed by prostaglandin-H2 D-isomerase / glutathione transferase: 135233580; glutathione S-transferase kappa 1: 135240836; glutathione S-transferase P: 135254556; glutathione transferase: lancl1 (135251770).
  R-S-Glutathione => R-S-Cysteinylglycine + L-Glutamate. R-S-Glutathione + H2O <=> R-S-Cysteinylglycine + L-Glutamate (R03916, EC 2.3.2.2). Catalysed by gamma-glutamyltranspeptidase / glutathione hydrolase: si:ch73-337l15.2, 135234217, 135252284.
  R-S-Cysteinylglycine => S-Substituted L-cysteine + Glycine. R-S-Cysteinylglycine + H2O <=> S-Substituted L-cysteine + Glycine (R04951, EC 3.4.11.1). Catalysed by leucyl aminopeptidase: zgc:152830; cytosol aminopeptidase: lap3.
  S-Substituted L-cysteine + Acetyl-CoA => S-Substituted N-acetyl-L-cysteine. Acetyl-CoA + S-Substituted L-cysteine <=> CoA + S-Substituted N-acetyl-L-cysteine (R04950, EC 2.3.1.80). Catalysed by N-acetyltransferase 8: 135234527.
  Glutathione => Glutathione disulfide. Protein dithiol + Glutathione disulfide <=> Protein disulfide + 2 Glutathione (R03915, EC 1.8.4.2). Catalysed by protein-disulfide reductase (glutathione): txndc12.
  Glutathione <=> Cys-Gly + 5-Oxoproline (R11861, EC 4.3.2.7). Catalysed by glutathione-specific gamma-glutamylcyclotransferase: 135257155.
  Glutathione => Glutathione disulfide. 2 Glutathione + ROOH <=> Glutathione disulfide + H2O + ROH (R12578, EC 1.11.1.27). Catalysed by peroxiredoxin 6: prdx6 (135253801).
  Spermidine => Spermine. S-Adenosylmethioninamine + Spermidine <=> 5'-Methylthioadenosine + Spermine (R02869, EC 2.5.1.22). Catalysed by spermine synthase: sms (135263137).
  Tryparedoxin => Tryparedoxin disulfide. 2'-Deoxyribonucleoside diphosphate + Tryparedoxin disulfide + H2O <=> Ribonucleoside diphosphate + Tryparedoxin (R08363, EC 1.17.4.1). Catalysed by ribonucleoside-diphosphate reductase subunit M1: rrm1 (135264127).
  Trypanothione => Trypanothione disulfide. 2'-Deoxyribonucleoside diphosphate + Trypanothione disulfide + H2O <=> Ribonucleoside diphosphate + Trypanothione (R08364, EC 1.17.4.1). Catalysed by ribonucleoside-diphosphate reductase subunit M1: rrm1.
  NADP+ => NADPH. Isocitrate + NADP+ <=> 2-Oxoglutarate + CO2 + NADPH + H+ (R00267, EC 1.1.1.42). Catalysed by isocitrate dehydrogenase: 135241148, idh2 (135242685), idh1 (135251791).
  NADP+ => NADPH. 6-Phospho-D-gluconate + NADP+ <=> D-Ribulose 5-phosphate + CO2 + NADPH + H+ (R01528, EC 1.1.1.44). Catalysed by 6-phosphogluconate dehydrogenase: pgd (135235374).
  NADP+ => NADPH. beta-D-Glucose 6-phosphate + NADP+ <=> D-Glucono-1,5-lactone 6-phosphate + NADPH + H+ (R02736, EC 1.1.1.363, 1.1.1.49). Catalysed by glucose-6-phosphate 1-dehydrogenase: 135237527.
  Putrescine => Spermidine. S-Adenosylmethioninamine + Putrescine <=> 5'-Methylthioadenosine + Spermidine (R01920, EC 2.5.1.16). Catalysed by spermidine synthase: srm (135235387).
  Cadaverine => Aminopropylcadaverine. S-Adenosylmethioninamine + Cadaverine <=> 5'-Methylthioadenosine + Aminopropylcadaverine (R08359, EC 2.5.1.16). Catalysed by spermidine synthase: srm.

[Modules complete in this genome]
  Glutathione biosynthesis, glutamate => glutathione (M00118)
